# Valine, leucine and isoleucine biosynthesis - Sulfurovum indicum
KEGG pathway sinu00290
Organism: Sulfurovum indicum (Prokaryotes > Bacteria > Campylobacterota > Sulfurovum)
The steps and any description are KEGG's general ones. This genome's genes are matched to them by orthology.
Class: Metabolism > Amino acid metabolism

Valine/isoleucine biosynthesis, pyruvate => valine / 2-oxobutanoate => isoleucine (module M00019, complete in this genome)
Step 1: Pyruvate => (S)-2-Acetolactate. (S)-2-Acetolactate + CO2 <=> 2 Pyruvate (R00226, EC 2.2.1.6). Catalysed by acetolactate synthase I/II/III large subunit: IMZ28_02920; acetolactate synthase I/III small subunit: ilvN (IMZ28_02925).
Step 2: (S)-2-Acetolactate <=> 3-Hydroxy-3-methyl-2-oxobutanoic acid (R05071, EC 1.1.1.86). Catalysed by ketol-acid reductoisomerase: ilvC (IMZ28_08830).
Step 3: 3-Hydroxy-3-methyl-2-oxobutanoic acid <=> (R)-2,3-Dihydroxy-3-methylbutanoate. (R)-2,3-Dihydroxy-3-methylbutanoate + NADP+ <=> 3-Hydroxy-3-methyl-2-oxobutanoic acid + NADPH + H+ (R04440, EC 1.1.1.86). Catalysed by ketol-acid reductoisomerase: ilvC.
- Alternative to steps 2-3: (S)-2-Acetolactate => (R)-2,3-Dihydroxy-3-methylbutanoate. (R)-2,3-Dihydroxy-3-methylbutanoate + NADP+ <=> (S)-2-Acetolactate + NADPH + H+ (R04439, EC 1.1.1.86). Catalysed by ketol-acid reductoisomerase: ilvC.
Step 4: (R)-2,3-Dihydroxy-3-methylbutanoate => 3-Methyl-2-oxobutanoic acid. (R)-2,3-Dihydroxy-3-methylbutanoate <=> 3-Methyl-2-oxobutanoic acid + H2O (R04441, EC 4.2.1.9). Catalysed by dihydroxy-acid dehydratase: ilvD (IMZ28_00600).
Step 5: 3-Methyl-2-oxobutanoic acid => L-Valine. L-Valine + 2-Oxoglutarate <=> 3-Methyl-2-oxobutanoic acid + L-Glutamate (R01214, EC 2.6.1.42). Catalysed by branched-chain amino acid aminotransferase: IMZ28_09590.
Step 6: New starting compound: 2-Oxobutanoate => (S)-2-Aceto-2-hydroxybutanoate. Pyruvate + 2-Oxobutanoate <=> (S)-2-Aceto-2-hydroxybutanoate + CO2 (R08648, EC 2.2.1.6). Catalysed by acetolactate synthase I/II/III large subunit: IMZ28_02920; acetolactate synthase I/III small subunit: ilvN.
Step 7: (S)-2-Aceto-2-hydroxybutanoate <=> (R)-3-Hydroxy-3-methyl-2-oxopentanoate (R05069, EC 1.1.1.86). Catalysed by ketol-acid reductoisomerase: ilvC.
Step 8: (R)-3-Hydroxy-3-methyl-2-oxopentanoate <=> (R)-2,3-Dihydroxy-3-methylpentanoate. (R)-2,3-Dihydroxy-3-methylpentanoate + NADP+ <=> (R)-3-Hydroxy-3-methyl-2-oxopentanoate + NADPH + H+ (R05068, EC 1.1.1.86). Catalysed by ketol-acid reductoisomerase: ilvC.
Step 9: (R)-2,3-Dihydroxy-3-methylpentanoate => (S)-3-Methyl-2-oxopentanoic acid. (R)-2,3-Dihydroxy-3-methylpentanoate <=> (S)-3-Methyl-2-oxopentanoic acid + H2O (R05070, EC 4.2.1.9). Catalysed by dihydroxy-acid dehydratase: ilvD.
Step 10: (S)-3-Methyl-2-oxopentanoic acid => L-Isoleucine. L-Isoleucine + 2-Oxoglutarate <=> (S)-3-Methyl-2-oxopentanoic acid + L-Glutamate (R02199, EC 2.6.1.42). Catalysed by branched-chain amino acid aminotransferase: IMZ28_09590.

Leucine biosynthesis, 2-oxoisovalerate => 2-oxoisocaproate (module M00432, complete in this genome)
Step 1: 3-Methyl-2-oxobutanoic acid + Acetyl-CoA => alpha-Isopropylmalate. alpha-Isopropylmalate + CoA <=> Acetyl-CoA + 3-Methyl-2-oxobutanoic acid + H2O (R01213, EC 2.3.3.13). Catalysed by 2-isopropylmalate synthase: IMZ28_02275.
Step 2: alpha-Isopropylmalate <=> (2R,3S)-3-Isopropylmalate. alpha-Isopropylmalate <=> 2-Isopropylmaleate + H2O (R03968, EC 4.2.1.33). Catalysed by 3-isopropylmalate/(R)-2-methylmalate dehydratase large subunit: IMZ28_10080; 3-isopropylmalate/(R)-2-methylmalate dehydratase small subunit: IMZ28_03375. Then: (2R,3S)-3-Isopropylmalate <=> 2-Isopropylmaleate + H2O (R04001, EC 4.2.1.33). Catalysed by 3-isopropylmalate/(R)-2-methylmalate dehydratase large subunit: IMZ28_10080; 3-isopropylmalate/(R)-2-methylmalate dehydratase small subunit: IMZ28_03375.
Step 3: (2R,3S)-3-Isopropylmalate => 4-Methyl-2-oxopentanoate. (2R,3S)-3-Isopropylmalate + NAD+ <=> (2S)-2-Isopropyl-3-oxosuccinate + NADH + H+ (R04426, EC 1.1.1.85). Catalysed by 3-isopropylmalate dehydrogenase: leuB (IMZ28_03380). Then: 4-Methyl-2-oxopentanoate + CO2 <=> (2S)-2-Isopropyl-3-oxosuccinate (R01652). Non-enzymatic.

Isoleucine biosynthesis, pyruvate => 2-oxobutanoate (module M00535, partly present)
Step 1: Pyruvate => (R)-2-Methylmalate. Reaction R07399. No gene is listed for this step.
Step 2: (R)-2-Methylmalate => 2-Methylmaleate. (R)-2-Methylmalate <=> 2-Methylmaleate + H2O (R03896, EC 4.2.1.35). Catalysed by 3-isopropylmalate/(R)-2-methylmalate dehydratase large subunit: IMZ28_10080; 3-isopropylmalate/(R)-2-methylmalate dehydratase small subunit: IMZ28_03375.
Step 3: 2-Methylmaleate => D-erythro-3-Methylmalate. 2-Methylmaleate + H2O <=> D-erythro-3-Methylmalate (R03898, EC 4.2.1.35). Catalysed by 3-isopropylmalate/(R)-2-methylmalate dehydratase large subunit: IMZ28_10080; 3-isopropylmalate/(R)-2-methylmalate dehydratase small subunit: IMZ28_03375.
Step 4: D-erythro-3-Methylmalate => 2-Oxobutanoate. 2-Oxobutanoate + CO2 + NADH + H+ <=> D-erythro-3-Methylmalate + NAD+ (R00994, EC 1.1.1.85). Catalysed by 3-isopropylmalate dehydrogenase: leuB.

Further reactions
- L-Threonine => 2-Oxobutanoate. L-Threonine <=> 2-Oxobutanoate + Ammonia (R00996, EC 4.3.1.19). Catalysed by threonine dehydratase: IMZ28_02900.
- L-Leucine <=> 4-Methyl-2-oxopentanoate. L-Leucine + 2-Oxoglutarate <=> 4-Methyl-2-oxopentanoate + L-Glutamate (R01090, EC 2.6.1.42). Catalysed by branched-chain amino acid aminotransferase: IMZ28_09590.

Modules complete in this genome
- Valine/isoleucine biosynthesis, pyruvate => valine / 2-oxobutanoate => isoleucine (M00019)
- Isoleucine biosynthesis, threonine => 2-oxobutanoate => isoleucine (M00570)
- Leucine biosynthesis, 2-oxoisovalerate => 2-oxoisocaproate (M00432)
